Organism: Acidithiobacillus ferrooxidans. Proteins placed by automatic annotation (unreviewed entries).

Member: cysteine desulfurase (EC 2.8.1.7). Genes: iscS (A4H96_06235, A0A179BK60), iscS (DN052_04295, A0A2W1KIH7)
  (sulfur carrier)-H + L-cysteine = (sulfur carrier)-SH + L-alanine [RHEA:43892]

Pathway: iron-sulfur cluster biosynthesis (cofactor biosynthesis) in Acidithiobacillus ferrooxidans.
